Lipoprotein biosynthesis (diacylglyceryl transfer) in Marinithermus hydrothermalis DSM 14884

Class: Protein modification. Proteins placed by automatic annotation (unreviewed entries).

Member: phosphatidylglycerol--prolipoprotein diacylglyceryl transferase (EC 2.5.1.145). Genes: lgt (Marky_0115, F2NLP8)
  L-cysteinyl-[prolipoprotein] + a 1,2-diacyl-sn-glycero-3-phospho-(1'-sn-glycerol) = an S-1,2-diacyl-sn-glyceryl-L-cysteinyl-[prolipoprotein] + sn-glycerol 1-phosphate + H(+) [RHEA:56712]
